Organism: Sorghum bicolor
Source: MapMan bin assignment (PLAZA 5.0)

Genes assigned to this bin (1):
- LOC8081119 (uncharacterized LOC8081119)

MapMan bin: Protein homeostasis > autophagy > phagophore expansion > membrane shuttling > ATG9-transport factor (ATG27)
Identifier: 19.3.3.5.2
Parent bin: Protein homeostasis > autophagy > phagophore expansion > membrane shuttling
